# Sulfur relay system - Sinorhizobium alkalisoli
KEGG pathway eak04122
Organism: Sinorhizobium alkalisoli (Prokaryotes > Bacteria > Alphaproteobacteria > Sinorhizobium)
The steps and any description are KEGG's general ones. This genome's genes are matched to them by orthology.
Class: Genetic Information Processing > Folding, sorting and degradation

Ubiquitin and ubiquitin-like proteins (Ubls) are signalling messengers that control many cellular functions, such as cell proliferation, apoptosis, and DNA repair. It is suggested that Ub-protein modification evolved from prokaryotic sulfurtransfer systems. Molybdenum cofactor (Moco) and thiamin are sulfur-containing cofactors whose biosynthesis includes a key sulfur transfer step that uses unique sulfur carrier proteins, MoaD and ThiS. Ubiquitin, MoaD, and ThiS are all structurally related proteins whose C-termini are activated through adenylation by homologous E1-like enzymes. s2T biosynthesis may share similar chemistry with Moco and thiamin synthesis. In Saccharomyces cerevisiae, Urm1 and Uba4 function as part of a ubl protein conjugation system, though they have sequence homology to bacterial sulfur-transfer enzymes and the ability to function in sulfur transfer.

[Interactions and regulation (reference wiring, genes placed by orthology)]
EKH55_1534 [iscS]/EKH55_5996 [iscS] activates EKH55_1422 [TST].
EKH55_1534 [iscS]/EKH55_5996 [iscS] activates EKH55_2640 [tusA].
EKH55_0803 [moaD]/EKH55_4598 [moaD] binds EKH55_3421 [moeB].
EKH55_0803 [moaD]/EKH55_4598 [moaD] activates EKH55_0802 [MOCS2B].
EKH55_1534 [iscS]/EKH55_5996 [iscS] activates EKH55_3421 [moeB].

[Genes]
EKH55_1534: Cysteine desulfurase [K04487; EC 2.8.1.7]
EKH55_5996: Cysteine desulfurase [K04487; EC 2.8.1.7]
EKH55_1422: Thiosulfate sulfurtransferase, rhodanese [K01011; EC 2.8.1.1, 2.8.1.2]
EKH55_2640: tRNA 5-methylaminomethyl-2-thiouridine synthase TusA [K04085; EC 2.8.1.-]
EKH55_2663: tRNA-specific 2-thiouridylase MnmA [K00566; EC 2.8.1.13]
EKH55_0802: Molybdenum cofactor biosynthesis protein MoaE [K03635; EC 2.8.1.12]
EKH55_1712: Molybdenum cofactor biosynthesis protein MoaA [K03639; EC 4.1.99.22]
EKH55_0803: Molybdenum cofactor biosynthesis protein MoaD [K03636]
EKH55_4598: hypothetical protein [K03636]
EKH55_3421: Molybdopterin biosynthesis protein MoeB [K21029; EC 2.7.7.80]
EKH55_1372: Molybdenum cofactor biosynthesis protein MoaC [K03637; EC 4.6.1.17]
EKH55_0450: Molybdenum cofactor biosynthesis protein MoaB [K03638; EC 2.7.7.75]
EKH55_3973: Sulfur carrier protein ThiS [K03154]
